2-dehydro-3-deoxy-D-gluconate degradation in Pantoea coffeiphila

Class: Carbohydrate acid metabolism. Proteins placed by automatic annotation (unreviewed entries).

Sub-pathway: D-glyceraldehyde 3-phosphate and pyruvate from 2-dehydro-3-deoxy-D-gluconate
Step 2 of 2: 2-dehydro-3-deoxy-phosphogluconate aldolase (EC 4.1.2.14); 2-dehydro-3-deoxy-phosphogluconate/2-dehydro-3-deoxy-6-phosphogalactonate aldolase (EC 4.1.2.55). Genes: CQW29_18700 (A0A2S9I8A7)
  2-dehydro-3-deoxy-6-phospho-D-gluconate = D-glyceraldehyde 3-phosphate + pyruvate [RHEA:17089]
